Phospholipid biosynthesis in Dorea formicigenerans ATCC 27755

Genome GCF_025150245.1 (Clostridia); 6 of 8 orthologous groups present.

- PlsC, 1-acyl-sn-glycerol-3-phosphate acyltransferase (COG0204; EC 2.3.1.51): NQ560_RS00045 (WP_005334668.1, 236 aa), NQ560_RS10035 (WP_005333931.1, 379 aa), NQ560_RS13355 (WP_005333259.1, 244 aa)
- CdsA, CDP-diglyceride synthetase (COG0575; EC 2.7.7.41): NQ560_RS09275 (WP_005331297.1, 268 aa)
- Cls, Phosphatidylserine/phosphatidylglycerophosphate/cardiolipin synthase (COG1502; EC 2.7.8.8): NQ560_RS04795 (WP_005335435.1, 519 aa), NQ560_RS04800 (WP_005335437.1, 477 aa), NQ560_RS06730 (WP_040015474.1, 526 aa)
- Psd, Phosphatidylserine decarboxylase (COG0688; EC 4.1.1.65): NQ560_RS10130 (WP_005333972.1, 291 aa)
- PgsA, Phosphatidylglycerophosphate synthase (COG0558; EC 2.7.8.5): NQ560_RS08780 (WP_005331091.1, 180 aa)
- PgpB, Membrane-associated phospholipid phosphatase (COG0671; EC 3.1.3.27): NQ560_RS02215 (WP_040015411.1, 176 aa)
Not found in this genome: PlsB (COG2937), PgpA (COG1267)
